Predicted complex BRF1-CLEC4C-RCE1
Organism: Homo sapiens
Complex Portal accession: CPX-22675

Components:
- CLEC4C (C-type lectin domain family 4 member C, UniProt Q8WTT0)
- BRF1 (Transcription factor IIIB 90 kDa subunit, UniProt Q92994)
- RCE1 (CAAX prenyl protease 2, UniProt Q9Y256)

hu.MAP: huMAP3_08521.1
Evidence: machine learning method evidence used in automatic assertion (ECO:0008004)